Solute transport > channels > MCU calcium uniporter complex > accessory regulatory component MCUR
Solanum lycopersicum, MapMan bin assignment (MapMan store resource 539)

Identifier: 24.3.15.3
Parent bin: Solute transport > channels > MCU calcium uniporter complex

Genes assigned to this bin (3):
- LOC101248055 (protein FMP32, mitochondrial-like)
- LOC101257811 (protein FMP32, mitochondrial-like)
- Solyc02g084560
